Phenylacetate degradation in Pseudonocardia petroleophila

Class: Aromatic compound metabolism. Proteins placed by automatic annotation (unreviewed entries).

Member: phenylacetate--CoA ligase (EC 6.2.1.30). Genes: paaF (H6H00_10465, A0A7G7MNB0)
  2-phenylacetate + ATP + CoA = phenylacetyl-CoA + AMP + diphosphate [RHEA:20956]
